DUMP biosynthesis in Kingella denitrificans ATCC 33394

Class: Pyrimidine metabolism. Proteins placed by automatic annotation (unreviewed entries).

Sub-pathway: dUMP from dCTP (dUTP route)
Step 1 of 2: dCTP deaminase (EC 3.5.4.13). Genes: dcd (HMPREF9098_0483, F0EXA5)
  dCTP + H2O + H(+) = dUTP + NH4(+) [RHEA:22680]
Step 2 of 2: dUTP diphosphatase (EC 3.6.1.23). Genes: dut (HMPREF9098_0022, F0EVY8)
  dUTP + H2O = dUMP + diphosphate + H(+) [RHEA:10248]
